Organism: Arabidopsis thaliana
Source: MapMan bin assignment (MapMan store resource 532)

Transcription factor protease (1):
- S1P (SITE-1 protease)

Transcription factor protease (1):
AT4G20310

Transcription factor (3):
BZIP17, BZIP28, BZIP49

Regulatory co-chaperone (1):
BAG7

MapMan bin: Multi-process regulation > UPR (Unfolded Protein Response) signalling > S1P/S2P-bZIP17/28 pathway
Identifier: 27.11.2
Parent bin: Multi-process regulation > UPR (Unfolded Protein Response) signalling
Child terms with annotated genes: Multi-process regulation > UPR (Unfolded Protein Response) signalling > S1P/S2P-bZIP17/28 pathway > transcription factor protease (S1P) (1); Multi-process regulation > UPR (Unfolded Protein Response) signalling > S1P/S2P-bZIP17/28 pathway > transcription factor protease (S2P) (1); Multi-process regulation > UPR (Unfolded Protein Response) signalling > S1P/S2P-bZIP17/28 pathway > transcription factor (bZIP17/28) (3); Multi-process regulation > UPR (Unfolded Protein Response) signalling > S1P/S2P-bZIP17/28 pathway > regulatory co-chaperone (BAG7) (1)
